Protoporphyrin-IX biosynthesis in Wenzhouxiangella limi

Class: Porphyrin-containing compound metabolism. Proteins placed by automatic annotation (unreviewed entries).

Sub-pathway: 5-aminolevulinate from L-glutamyl-tRNA(Glu)
Step 1 of 2: glutamyl-tRNA reductase (EC 1.2.1.70). Genes: hemA (G3I74_02440, A0A845VBA9)
  (S)-4-amino-5-oxopentanoate + tRNA(Glu) + NADP(+) = L-glutamyl-tRNA(Glu) + NADPH + H(+) [RHEA:12344]
Step 2 of 2: glutamate-1-semialdehyde 2,1-aminomutase (EC 5.4.3.8). Genes: hemL (G3I74_05635, A0A845UUM8)
  (S)-4-amino-5-oxopentanoate = 5-aminolevulinate [RHEA:14265]

Sub-pathway: coproporphyrinogen-III from 5-aminolevulinate
Step 1 of 4: porphobilinogen synthase (EC 4.2.1.24). Genes: hemB (G3I74_09260, A0A845V3Z5)
  2 5-aminolevulinate = porphobilinogen + 2 H2O + H(+) [RHEA:24064]
Step 2 of 4: hydroxymethylbilane synthase (EC 2.5.1.61). Genes: hemC (G3I74_01755, A0A845V379)
  4 porphobilinogen + H2O = hydroxymethylbilane + 4 NH4(+) [RHEA:13185]
Step 4 of 4: uroporphyrinogen decarboxylase (EC 4.1.1.37). Genes: hemE (G3I74_07425, A0A845UZ39)
  uroporphyrinogen III + 4 H(+) = coproporphyrinogen III + 4 CO2 [RHEA:19865]

Sub-pathway: protoporphyrinogen-IX from coproporphyrinogen-III (AdoMet route)
Step 1 of 1: coproporphyrinogen dehydrogenase (EC 1.3.98.3). Genes: hemN (G3I74_08545, A0A845UZ56)
  coproporphyrinogen III + 2 S-adenosyl-L-methionine = protoporphyrinogen IX + 2 5'-deoxyadenosine + 2 L-methionine + 2 CO2 [RHEA:15425]

Sub-pathway: protoporphyrinogen-IX from coproporphyrinogen-III (O2 route)
Step 1 of 1: coproporphyrinogen oxidase (EC 1.3.3.3). Genes: hemF (G3I74_09115, A0A845UWS4)
  coproporphyrinogen III + O2 + 2 H(+) = protoporphyrinogen IX + 2 CO2 + 2 H2O [RHEA:18257]

Sub-pathway: protoporphyrin-IX from protoporphyrinogen-IX
Step 1 of 1: protoporphyrinogen IX dehydrogenase (quinone) (EC 1.3.5.3). Genes: hemG (G3I74_08060, A0A845UW50)
  protoporphyrinogen IX + 3 a menaquinone = protoporphyrin IX + 3 a menaquinol [RHEA:27409]
  protoporphyrinogen IX + 3 a quinone = protoporphyrin IX + 3 a quinol [RHEA:65032]
  protoporphyrinogen IX + 3 a ubiquinone = protoporphyrin IX + 3 a ubiquinol [RHEA:63936]
Step 1 of 1. Genes: G3I74_12040 (A0A845V8G9)
  protoporphyrinogen IX + 3 A = protoporphyrin IX + 3 AH2 [RHEA:62000]
Step 1 of 1: protoporphyrinogen IX dehydrogenase (quinone) (EC 1.3.5.3). Genes: hemG (G3I74_08175, A0A845V0G3)
  protoporphyrinogen IX + 3 a quinone = protoporphyrin IX + 3 a quinol [RHEA:65032]
  protoporphyrinogen IX + 3 a menaquinone = protoporphyrin IX + 3 a menaquinol [RHEA:27409]
  protoporphyrinogen IX + 3 a ubiquinone = protoporphyrin IX + 3 a ubiquinol [RHEA:63936]
